MapMan bin: Cell cycle organisation > cytokinesis > endoplasmic reticulum (ER) reorganisation > ER-associated protein (Reticulon)
Species: Carpinus fangiana
Database: MapMan bin assignment (PLAZA 5.0)
Identifier: 13.4.5.1
Parent bin: Cell cycle organisation > cytokinesis > endoplasmic reticulum (ER) reorganisation

Genes assigned to this bin (9):
Cfa023024, Cfa019735, Cfa015839, Cfa004575, Cfa016323, Cfa003862, Cfa003964, Cfa012261, Cfa016388
